# Exopolysaccharide biosynthesis - Gemmata sp. SH-PL17
KEGG pathway ges00543
Organism: Gemmata sp. SH-PL17 (Prokaryotes > Bacteria > Planctomycetota > Gemmata)
Projected from a reference pathway through KEGG orthologs, so not all of it need apply to this organism.
Class: Metabolism > Glycan biosynthesis and metabolism

Extracellular polysaccharides or exopolysaccharides (EPS) are diverse macromolecules synthesized by microorganisms and secreted into the surrounding environment. Major parts of biofilms for bacterial communities are formed by exopolysaccharides, such as colonic acid, alginate, Psl polysaccharide, poly-N-acetyl-glucosamine and vibrio polysaccharide. Other examples of EPSs include amylovoran and stewartan in plant-pathogenic bacteria, as well as industrially used xanthan.

## Genes
- patA_1 (VT84_30950): Peptidoglycan O-acetyltransferase [K19294]
- cysE_1 (VT84_25275): Serine acetyltransferase [K00640; EC 2.3.1.30]
- cysE_2 (VT84_37240): Serine acetyltransferase [K00640; EC 2.3.1.30]
- mshA_2 (VT84_04200): D-inositol 3-phosphate glycosyltransferase [K13658; EC 2.4.1.251]
- pglI_4 (VT84_34140): GalNAc(5)-diNAcBac-PP-undecaprenol beta-1,3-glucosyltransferase [K16557; EC 2.4.-.-]
